Flavobacterium_frigidarium_A4_bc51_testmultiplegenomes (TheMEMOLab/SalmonMicrobialGenomeAtlas_SMGA): Urea cycle
Organism: Flavobacterium frigidarium
6 reactions and 11 genes.

1. N-acetylglutamate synthase, EC 2.3.1.1
   Acetyl-CoA + L-glutamate => N-acetyl-L-glutamate(2-) + CoA + H+  (cytosol)
   Genes: Flavobacterium_frigidarium_A4_bc51__testmultiplegenomes.RAST.CDS.1073 or Flavobacterium_frigidarium_A4_bc51__testmultiplegenomes.RAST.CDS.717 or Flavobacterium_frigidarium_A4_bc51__testmultiplegenomes.RAST.CDS.135 or Flavobacterium_frigidarium_A4_bc51__testmultiplegenomes.RAST.CDS.629 or Flavobacterium_frigidarium_A4_bc51__testmultiplegenomes.RAST.CDS.1055 or Flavobacterium_frigidarium_A4_bc51__testmultiplegenomes.RAST.CDS.1212 or Flavobacterium_frigidarium_A4_bc51__testmultiplegenomes.RAST.CDS.1484

2. Acetylornithine deacetylase, reversible
   N(2)-acetyl-L-ornithine + H2O <=> Acetate + Ornithine  (cytosol)
   Genes: Flavobacterium_frigidarium_A4_bc51__testmultiplegenomes.RAST.CDS.2052

3. N-acetyl-g-glutamyl-phosphate reductase, EC 1.2.1.38
   2-acetamido-5-oxopentanoate + NADP+ + phosphate <=> N-acetyl-L-gamma-glutamyl phosphate(3-) + H+ + NADPH  (cytosol)
   Genes: Flavobacterium_frigidarium_A4_bc51__testmultiplegenomes.RAST.CDS.533

4. Arginase, EC 3.5.3.1
   L-arginine + H2O => Ornithine + Urea  (cytosol)
   Genes: Flavobacterium_frigidarium_A4_bc51__testmultiplegenomes.RAST.CDS.1367

5. L-Glutamate 5-Semialdehyde Dehydratase (Spontaneous)
   L-Glutamate 5-semialdehyde => 1-Pyrroline-5-carboxylate + H2O + H+  (cytosol)

6. Spermidine Synthase, EC 2.5.1.16
   S-Adenosylmethioninamine + Putrescine => 5-Methylthioadenosine + H+ + Spermidine  (cytosol)
   Genes: Flavobacterium_frigidarium_A4_bc51__testmultiplegenomes.RAST.CDS.656